Pathway: Cytosolic DNA-sensing pathway - Antrostomus carolinensis (chuck-will's-widow)
KEGG pathway acar04623
Organism: Antrostomus carolinensis (chuck-will's-widow) (Eukaryotes > Animals > Birds > other Neoaves)
The steps and any description are KEGG's general ones. This genome's genes are matched to them by orthology.
Only part of this genome's gene assignments is listed here.
Class: Organismal Systems > Immune system

[Interactions and regulation (reference wiring, genes placed by orthology)]
  DNASE2B indirectly inhibits DNA.
  DNA activates CGAS and DDX41.
  DDX41 activates STING1.
  CGAS induces expression of Cyclic GMP-AMP.
  Cyclic GMP-AMP activates STING1 by binding.
  SAMHD1 indirectly inhibits DNA.
  104532166 [ADAR] indirectly inhibits DNA.
  The complex of ZDHHC1 + STING1 activates TBK1 and IKBKE.
  RIPK1 activates IKBKB by phosphorylation.
  IKBKB phosphorylates NFKBIA.
  NFKBIA dissociates from NFKB1.
  NFKB1 induces expression of CCL4L2/104531738 [CCL4] and 104531737 [CCL5].
  CASP8/104523966 [CASP8] activates CASP3/104528198 [CASP7].
  CASP3/104528198 [CASP7] activates GSDME.
  104523057 [CASP1] activates 104523566 [IL1B] and IL18.

[Genes]
  DNASE2B (104524349): deoxyribonuclease-2-beta [K01158; EC 3.1.22.1]
  104523057: LOW QUALITY PROTEIN: caspase-1-like [K01370; EC 3.4.22.36]
  CASP3 (104529212): caspase 3 [K02187; EC 3.4.22.56]
  FADD (104520328): FAS-associated death domain protein [K02373]
  NFKB1 (104524289): nuclear factor NF-kappa-B p105 subunit [K02580]
  RIPK1 (104518478): receptor-interacting serine/threonine-protein kinase 1 [K02861; EC 2.7.11.1]
  POLR2L (114818456): DNA-directed RNA polymerases I, II, and III subunit RPABC5 [K03007]
  POLR2K (104519598): DNA-directed RNA polymerases I, II, and III subunit RPABC4 [K03009]
  POLR2F (104526575): DNA-directed RNA polymerases I, II, and III subunit RPABC2 [K03014]
  POLR2H (104519074): DNA-directed RNA polymerases I, II, and III subunit RPABC3 [K03016]
  POLR3A (104524629): DNA-directed RNA polymerase III subunit RPC1 [K03018; EC 2.7.7.6]
  POLR1D (104520978): DNA-directed RNA polymerases I and III subunit RPAC2 [K03020]
  POLR3B (104530227): DNA-directed RNA polymerase III subunit RPC2 [K03021; EC 2.7.7.6]
  POLR3H (104522696): DNA-directed RNA polymerase III subunit RPC8 [K03022]
  POLR3G (104520864): DNA-directed RNA polymerase III subunit RPC7 [K03024]
  POLR3F (104521382): DNA-directed RNA polymerase III subunit RPC6 [K03025]
  POLR1C (104517723): DNA-directed RNA polymerases I and III subunit RPAC1 [K03027]
  104528198: caspase 7 [K04397; EC 3.4.22.60]
  104523966: caspase-8 [K04398; EC 3.4.22.61]
  CASP8 (104532423): caspase-8 [K04398; EC 3.4.22.61]
  104523566: interleukin-1 receptor antagonist protein-like isoform X2 [K04519]
  NFKBIA (104519341): NF-kappa-B inhibitor alpha [K04734]
  TBK1 (104518023): TANK-binding kinase 1 [K05410; EC 2.7.11.10]
  104527107: interferon alpha [K05414]
  104520009: interferon beta [K05415]
  IL18 (104519255): interleukin 18 [K05482]
  IKBKB (104518147): inhibitor of nuclear factor kappa-B kinase subunit beta [K07209; EC 2.7.11.10]
  IKBKE (104521188): inhibitor of nuclear factor kappa-B kinase subunit epsilon [K07211; EC 2.7.11.10]
  MLKL (104525816): mixed lineage kinase domain-like [K08849; EC 2.7.11.1]
  104531737: C-C motif chemokine 5 [K12499]
  STING1 (104525604): stimulator of interferon genes protein [K12654]
  104531738: C-C motif chemokine 4 [K12964]
  CCL4L2 (104531739): C-C motif chemokine 4 [K12964]
  104532166: double-stranded RNA-specific adenosine deaminase-like [K12968; EC 3.5.4.37]
  DDX41 (104532688): probable ATP-dependent RNA helicase DDX41 [K13116; EC 5.6.2.7]
  POLR3E (104525100): DNA-directed RNA polymerase III subunit RPC5 [K14721]
  G3BP1 (104530320): ras GTPase-activating protein-binding protein 1 isoform X1 [K17265; EC 5.6.2.5, 5.6.2.3]
  CGAS (104523863): cyclic GMP-AMP synthase [K17834; EC 2.7.7.86]
  ZDHHC1 (104526579): palmitoyltransferase ZDHHC1/11 [K20027; EC 2.3.1.225]
  GSDME (104524371): gasdermin-E [K22146]
  SAMHD1 (104529303): deoxynucleoside triphosphate triphosphohydrolase SAMHD1 [K22544; EC 3.1.5.-]
